One subsystem of AGORA2 Staphylococcus nepalensis ERR2221195, a genome-scale metabolic model of Staphylococcus nepalensis ERR2221195, version 2.01: 56 reactions and 28 genes.

1. 2,3-Cyclic UMP 3-nucleotidohydrolase, EC 3.1.4.16
   2,3-cyclic UMP(1-) + H2O → 3-UMP(2-) + H+  (cytosol)
   Genes: ERR2221195.contigs.RAST.CDS.1052
   MetaNetX MNXR34

2. 2,3-Cyclic CMP 3-nucleotidohydrolase, EC 3.1.4.16
   2,3-Cyclic CMP + H2O → 3-cmp + H+  (cytosol)
   Genes: ERR2221195.contigs.RAST.CDS.1052
   MetaNetX MNXR35

3. 2,3-Cyclic AMP 3-nucleotidohydrolase, EC 3.1.4.16
   2,3-Cyclic AMP + H2O → 3-AMP(2-) + H+  (cytosol)
   Genes: ERR2221195.contigs.RAST.CDS.1052
   MetaNetX MNXR36

4. 2,3-Cyclic GMP 3-nucleotidohydrolase, EC 3.1.4.16
   2,3-Cyclic GMP + H2O → 3-GMP + H+  (cytosol)
   Genes: ERR2221195.contigs.RAST.CDS.1052
   MetaNetX MNXR37

5. Adenylate Kinase, EC 2.7.4.3
   AMP + ATP ⇌ 2 ADP  (cytosol)
   Genes: ERR2221195.contigs.RAST.CDS.401
   Rhea 12976; KEGG R00127; MetaNetX MNXR95450

6. adenylate kinase (Inorganic triphosphate), EC 2.7.4.3
   AMP + triphosphate(5-) ⇌ ADP + Diphosphate  (cytosol)
   Genes: ERR2221195.contigs.RAST.CDS.401
   MetaNetX MNXR480

7. Adenylate Cyclase, EC 4.6.1.1
   ATP → 3,5-cyclic AMP(1-) + Diphosphate  (cytosol)
   Genes: ERR2221195.contigs.RAST.CDS.1031 or ERR2221195.contigs.RAST.CDS.1031
   Rhea 15392; KEGG R00089; MetaNetX MNXR95444

8. ADPribose Diphosphatase, EC 3.6.1.13
   ADPribose + H2O → AMP + 2 H+ + alpha-D-Ribose 5-phosphate  (cytosol)
   Genes: ERR2221195.contigs.RAST.CDS.910
   MetaNetX MNXR95480

9. 3, 5-Bisphosphate Nucleotidase, EC 3.1.3.7, 3.1.3.97
   H2O + adenosine 3,5-bismonophosphate(4-) → AMP + phosphate  (cytosol)
   Rhea 10043; KEGG R00188; MetaNetX MNXR96321

10. ATPcytidine 5-Phosphotransferase, EC 2.7.1.213, 2.7.1.48
   ATP + Cytidine → ADP + CMP + H+  (cytosol)
   Genes: ERR2221195.contigs.RAST.CDS.1200
   Rhea 24677; KEGG R00513; MetaNetX MNXR97041

11. cytidine kinase (GTP), EC 2.7.1.213, 2.7.1.48
   Cytidine + GTP → CMP + GDP + H+  (cytosol)
   Genes: ERR2221195.contigs.RAST.CDS.1200
   Rhea 28165; KEGG R00517; MetaNetX MNXR97042

12. Cytidylate Kinase (CMP), EC 2.7.4.14, 2.7.4.25
   ATP + CMP ⇌ ADP + CDP  (cytosol)
   Genes: ERR2221195.contigs.RAST.CDS.926
   Rhea 11603; KEGG R00512; MetaNetX MNXR97047

13. Nucleoside-Diphosphate Kinase (ATP:CDP), EC 2.7.4.6
   ATP + CDP ⇌ ADP + CTP  (cytosol)
   Genes: ERR2221195.contigs.RAST.CDS.934
   Rhea 25240; KEGG R00570; MetaNetX MNXR101936

14. ribonucleoside-triphosphate reductase (CTP), EC 1.17.4.2
   CTP + Reduced thioredoxin → dCTP + H2O + Oxidized thioredoxin  (cytosol)
   Genes: ERR2221195.contigs.RAST.CDS.1315
   KEGG R02022; MetaNetX MNXR104076

15. Nucleoside-Diphosphate Kinase (ATP:dCDP), EC 2.7.4.6
   ATP + dCDP ⇌ ADP + dCTP  (cytosol)
   Genes: ERR2221195.contigs.RAST.CDS.934
   Rhea 27681; KEGG R02326; MetaNetX MNXR101939

16. Ribonucleoside-Diphosphate Reductase (CDP), EC 1.17.4.1
   CDP + Reduced thioredoxin → dCDP + H2O + Oxidized thioredoxin  (cytosol)
   Genes: ERR2221195.contigs.RAST.CDS.2585 and ERR2221195.contigs.RAST.CDS.2587 and ERR2221195.contigs.RAST.CDS.2586
   KEGG R02024; MetaNetX MNXR104064

17. Cytidylate Kinase (dCMP), EC 2.7.4.13, 2.7.4.14, 2.7.4.25
   ATP + dCMP ⇌ ADP + dCDP  (cytosol)
   Genes: ERR2221195.contigs.RAST.CDS.926
   Rhea 25097; KEGG R01665; MetaNetX MNXR97053

18. Deoxyadenosine Deaminase, EC 3.5.4.4
   2-deoxyadenosine + H2O + H+ → Deoxyinosine + Ammonium  (cytosol)
   Genes: ERR2221195.contigs.RAST.CDS.1605
   Rhea 28193; KEGG R02556; MetaNetX MNXR97076

19. Deoxyadenosine Kinase, EC 2.7.1.145, 2.7.1.74, 2.7.1.76
   ATP + 2-deoxyadenosine → ADP + dAMP(2-) + H+  (cytosol)
   Genes: (ERR2221195.contigs.RAST.CDS.2407 or ERR2221195.contigs.RAST.CDS.2408) and (ERR2221195.contigs.RAST.CDS.2407 or ERR2221195.contigs.RAST.CDS.2408)
   Rhea 23455; KEGG R02089; MetaNetX MNXR97079

20. ATP:AMP Phosphotransferase Ec:2.7.4.11
   ATP + dAMP(2-) ⇌ ADP + dADP  (cytosol)
   Genes: ERR2221195.contigs.RAST.CDS.401
   MetaNetX MNXR68634

21. guanylate kinase (GMPdATP), EC 2.7.4.8
   dATP + GMP ⇌ dADP + GDP  (cytosol)
   Genes: ERR2221195.contigs.RAST.CDS.318
   MetaNetX MNXR69139

22. Nucleoside-Diphosphate Kinase (ATP:dADP), EC 2.7.4.6
   ATP + dADP ⇌ ADP + dATP  (cytosol)
   Genes: ERR2221195.contigs.RAST.CDS.934
   Rhea 27677; KEGG R01137; MetaNetX MNXR101940

23. Deoxyuridine Kinase (ATP:Deoxyuridine), EC 2.7.1.145, 2.7.1.21
   ATP + Deoxyuridine → ADP + dUMP + H+  (cytosol)
   Genes: ERR2221195.contigs.RAST.CDS.431
   Rhea 28209; KEGG R02099; MetaNetX MNXR97817

24. Thymidylate Synthase, EC 2.1.1.45
   dUMP + 5,10-Methylenetetrahydrofolate → 7,8-Dihydrofolate + dTMP  (cytosol)
   Genes: ERR2221195.contigs.RAST.CDS.2099
   KEGG R02101; MetaNetX MNXR104889

25. DTMP Kinase, EC 2.7.4.12, 2.7.4.13, 2.7.4.9
   ATP + dTMP → ADP + dTDP  (cytosol)
   Genes: ERR2221195.contigs.RAST.CDS.211
   Rhea 13520; KEGG R02094; MetaNetX MNXR97804

26. Nucleoside-Diphosphate Kinase (ATP:dTDP), EC 2.7.4.6
   ATP + dTDP ⇌ ADP + dTTP  (cytosol)
   Genes: ERR2221195.contigs.RAST.CDS.934
   Rhea 27685; KEGG R02093; MetaNetX MNXR101937

27. Deoxyuridine Phosphorylase, EC 2.4.2.1, 2.4.2.2, 2.4.2.3, 2.4.2.4
   Deoxyuridine + phosphate ⇌ 2-Deoxy-D-ribose 1-phosphate + uracil  (cytosol)
   Genes: ERR2221195.contigs.RAST.CDS.452 or ERR2221195.contigs.RAST.CDS.450
   Rhea 22827; KEGG R02484; MetaNetX MNXR97818

28. Guanylate Kinase (GMP:ATP), EC 2.7.4.8
   ATP + GMP ⇌ ADP + GDP  (cytosol)
   Genes: ERR2221195.contigs.RAST.CDS.318
   Rhea 20783; KEGG R00332; MetaNetX MNXR100144

29. GMP Reductase, EC 1.7.1.7
   GMP + 2 H+ + NADPH → IMP + NADP+ + Ammonium  (cytosol)
   Genes: ERR2221195.contigs.RAST.CDS.2214
   Rhea 17188; KEGG R01134; MetaNetX MNXR100382

30. Adenylosuccinate Synthase, EC 6.3.4.4
   L-aspartate + GTP + IMP → N6-(1,2-Dicarboxyethyl)-AMP + GDP + 2 H+ + phosphate  (cytosol)
   Genes: ERR2221195.contigs.RAST.CDS.1700
   Rhea 15756; KEGG R01135; MetaNetX MNXR95495

31. IMP Dehydrogenase, EC 1.1.1.205
   H2O + IMP + NAD+ → H+ + NADH + Xanthosine 5-phosphate  (cytosol)
   Genes: ERR2221195.contigs.RAST.CDS.1514
   Rhea 11711; KEGG R01130; MetaNetX MNXR100830

32. Guanosine ribohydrolase, EC 3.2.2.1
   Guanosine + H2O → Guanine + D-ribose  (cytosol)
   Genes: ERR2221195.contigs.RAST.CDS.42 or ERR2221195.contigs.RAST.CDS.1992
   MetaNetX MNXR69180

33. Inosine hydrolase, EC 3.2.2.8
   H2O + Inosine → Hypoxanthine + D-ribose  (cytosol)
   Genes: ERR2221195.contigs.RAST.CDS.1992 or ERR2221195.contigs.RAST.CDS.42
   MetaNetX MNXR69281

34. Nucleoside-Diphosphate Kinase (ATP:GDP), EC 2.7.4.6
   ATP + GDP ⇌ ADP + GTP  (cytosol)
   Genes: ERR2221195.contigs.RAST.CDS.934
   Rhea 27689; KEGG R00330; MetaNetX MNXR96119

35. Nucleoside-Diphosphate Kinase (ATP:UDP), EC 2.7.4.6
   ATP + UDP ⇌ ADP + UTP  (cytosol)
   Genes: ERR2221195.contigs.RAST.CDS.934
   Rhea 25101; KEGG R00156; MetaNetX MNXR101935

36. CTP Synthase (NH3), EC 6.3.4.2
   ATP + Ammonium + UTP → ADP + CTP + 2 H+ + phosphate  (cytosol)
   Genes: ERR2221195.contigs.RAST.CDS.440
   Rhea 16600; KEGG R00571; MetaNetX MNXR96944

37. UTPcytidine 5-phosphotransferase, EC 2.7.1.48
   Cytidine + UTP → CMP + H+ + UDP  (cytosol)
   Genes: ERR2221195.contigs.RAST.CDS.1200
   MetaNetX MNXR73672

38. ribonucleoside-triphosphate reductase (UTP), EC 1.17.4.2
   Reduced thioredoxin + UTP → dUTP + H2O + Oxidized thioredoxin  (cytosol)
   Genes: ERR2221195.contigs.RAST.CDS.1315
   KEGG R02023; MetaNetX MNXR104079

39. Nucleoside-Diphosphate Kinase (ATP:dUDP), EC 2.7.4.6
   ATP + dUDP ⇌ ADP + dUTP  (cytosol)
   Genes: ERR2221195.contigs.RAST.CDS.934
   Rhea 28585; KEGG R02331; MetaNetX MNXR101938

40. Purine-Nucleoside Phosphorylase (Adenosine), EC 2.4.2.1
   Adenosine + phosphate ⇌ Adenine + alpha-D-Ribose 1-phosphate  (cytosol)
   Genes: ERR2221195.contigs.RAST.CDS.452
   Rhea 27645; KEGG R01561; MetaNetX MNXR103343

41. Purine-Nucleoside Phosphorylase (Xanthosine), EC 2.4.2.-, 2.4.2.1
   phosphate + xanthosine ⇌ alpha-D-Ribose 1-phosphate + Xanthine  (cytosol)
   Genes: ERR2221195.contigs.RAST.CDS.452
   Rhea 27641; KEGG R02297; MetaNetX MNXR103349

42. Ribonucleoside-Diphosphate Reductase (ADP), EC 1.17.4.1
   ADP + Reduced thioredoxin → dADP + H2O + Oxidized thioredoxin  (cytosol)
   Genes: ERR2221195.contigs.RAST.CDS.2587 and ERR2221195.contigs.RAST.CDS.2586 and ERR2221195.contigs.RAST.CDS.2585
   KEGG R02017; MetaNetX MNXR104060

43. Ribonucleoside-Diphosphate Reductase (GDP), EC 1.17.4.1
   GDP + Reduced thioredoxin → dGDP + H2O + Oxidized thioredoxin  (cytosol)
   Genes: ERR2221195.contigs.RAST.CDS.2587 and ERR2221195.contigs.RAST.CDS.2586 and ERR2221195.contigs.RAST.CDS.2585
   KEGG R02019; MetaNetX MNXR104062

44. Deoxyguanylate Kinase (dGMP:ATP), EC 2.7.4.12, 2.7.4.13, 2.7.4.8
   ATP + dGMP ⇌ ADP + dGDP  (cytosol)
   Genes: ERR2221195.contigs.RAST.CDS.318
   Rhea 12700; KEGG R02090; MetaNetX MNXR97320

45. Nucleoside-Diphosphate Kinase (ATP:dGDP), EC 2.7.4.6
   ATP + dGDP ⇌ ADP + dGTP  (cytosol)
   Genes: ERR2221195.contigs.RAST.CDS.934
   Rhea 27693; KEGG R01857; MetaNetX MNXR96118

46. Ribonucleoside-Diphosphate Reductase (UDP), EC 1.17.4.1
   Reduced thioredoxin + UDP → dUDP + H2O + Oxidized thioredoxin  (cytosol)
   Genes: ERR2221195.contigs.RAST.CDS.2585 and ERR2221195.contigs.RAST.CDS.2587 and ERR2221195.contigs.RAST.CDS.2586
   KEGG R02018; MetaNetX MNXR104066

47. ribonucleoside-triphosphate reductase (ATP), EC 1.17.4.2
   ATP + Reduced thioredoxin → dATP + H2O + Oxidized thioredoxin  (cytosol)
   Genes: ERR2221195.contigs.RAST.CDS.1315
   KEGG R02014; MetaNetX MNXR104070

48. ribonucleoside-triphosphate reductase (GTP), EC 1.17.4.2
   GTP + Reduced thioredoxin → dGTP + H2O + Oxidized thioredoxin  (cytosol)
   Genes: ERR2221195.contigs.RAST.CDS.1315
   KEGG R02020; MetaNetX MNXR104073

49. Sulfate Adenylyltransferase, EC 2.7.7.4
   ATP + H+ + sulfate → 5-adenylyl sulfate(2-) + Diphosphate  (cytosol)
   Genes: ERR2221195.contigs.RAST.CDS.1609
   KEGG R00529; MetaNetX MNXR104240

50. Adenylyl-Sulfate Kinase, EC 2.7.1.25
   5-adenylyl sulfate(2-) + ATP → ADP + H+ + Phosphoadenosine phosphosulfate  (cytosol)
   Genes: ERR2221195.contigs.RAST.CDS.1608
   Rhea 24155; KEGG R00509; MetaNetX MNXR95159

51. Thymidine Kinase (ATP:Thymidine), EC 2.7.1.145, 2.7.1.21
   ATP + Thymidine → ADP + dTMP + H+  (cytosol)
   Genes: ERR2221195.contigs.RAST.CDS.431
   KEGG R01567; MetaNetX MNXR104885

52. uridylate kinase (UMP), EC 2.7.4.22
   ATP + UMP → ADP + UDP  (cytosol)

53. Xanthosine hydrolase, EC 3.2.2.8
   H2O + xanthosine → D-ribose + Xanthine  (cytosol)
   Genes: ERR2221195.contigs.RAST.CDS.1992 or ERR2221195.contigs.RAST.CDS.42
   MetaNetX MNXR70077

54. ATP:Deoxyguanosine 5-Phosphotransferase, EC 2.7.1.113
   ATP + Deoxyguanosine → ADP + dGMP + H+  (cytosol)
   Genes: (ERR2221195.contigs.RAST.CDS.2407 or ERR2221195.contigs.RAST.CDS.2408) and (ERR2221195.contigs.RAST.CDS.2408 or ERR2221195.contigs.RAST.CDS.2407)
   MetaNetX MNXR1527

55. ITPcytidine 5-phosphotransferase, EC 2.7.4.14
   Cytidine + ITP(3-) → CMP + H+ + IDP(3-)  (cytosol)
   Genes: ERR2221195.contigs.RAST.CDS.926
   MetaNetX MNXR73711

56. Nucleoside-Diphosphate Kinase (ATP:IDP), EC 2.7.4.6
   ATP + IDP(3-) ⇌ ADP + ITP(3-)  (cytosol)
   Genes: ERR2221195.contigs.RAST.CDS.934
   Rhea 30350; KEGG R00722; MetaNetX MNXR101941

Subsystem: Nucleotide interconversion